A KEGG organism pathway
Organism: Nakamurella sp. PAMC28650 (Prokaryotes > Bacteria > Actinomycetota > Nakamurella)
Projected from a reference pathway through KEGG orthologs, so not all of it need apply to this organism.

Reaction sequence 1:
1. L-Serine <=> O-Acetyl-L-serine. L-Serine + Acetyl-CoA <=> O-Acetyl-L-serine + CoA (R00586, EC 2.3.1.30). Catalysed by serine O-acetyltransferase: H7F38_06030, H7F38_17750.
2. O-Acetyl-L-serine + Hydrogen sulfide => L-Cysteine. O-Acetyl-L-serine + Hydrogen sulfide <=> L-Cysteine + Acetate (R00897, EC 2.5.1.47). Catalysed by cysteine synthase: H7F38_09150, cysK (H7F38_17745).

Reaction sequence 2 (genes listed for only part of it):
1. L-Aspartate => 4-Phospho-L-aspartate. ATP + L-Aspartate <=> ADP + 4-Phospho-L-aspartate (R00480, EC 2.7.2.4). Catalysed by aspartate kinase: H7F38_07330.
2. 4-Phospho-L-aspartate => L-Aspartate 4-semialdehyde. L-Aspartate 4-semialdehyde + Orthophosphate + NADP+ <=> 4-Phospho-L-aspartate + NADPH + H+ (R02291, EC 1.2.1.11). Catalysed by aspartate-semialdehyde dehydrogenase: H7F38_07335.
3. L-Aspartate 4-semialdehyde <=> L-Homoserine. L-Homoserine + NAD+ <=> L-Aspartate 4-semialdehyde + NADH + H+ (R01773, EC 1.1.1.3). Catalysed by homoserine dehydrogenase: H7F38_18420. Alternatively: L-Homoserine + NADP+ <=> L-Aspartate 4-semialdehyde + NADPH + H+ (R01775, EC 1.1.1.3). Catalysed by homoserine dehydrogenase: H7F38_18420.
4. L-Homoserine <=> O-Succinyl-L-homoserine. Succinyl-CoA + L-Homoserine <=> CoA + O-Succinyl-L-homoserine (R01777, EC 2.3.1.46). Catalysed by homoserine O-acetyltransferase/O-succinyltransferase: H7F38_08115, H7F38_23245.
5. O-Succinyl-L-homoserine => L-Cystathionine. O-Succinyl-L-homoserine + L-Cysteine <=> L-Cystathionine + Succinate (R03260, EC 2.5.1.48). Catalysed by cystathionine gamma-synthase: H7F38_08745, H7F38_23135.
6. From the product of step 3: L-Homoserine => O-Phospho-L-homoserine. ATP + L-Homoserine <=> ADP + O-Phospho-L-homoserine (R01771, EC 2.7.1.39). Catalysed by homoserine kinase: H7F38_18410.
7. O-Phospho-L-homoserine => L-Cystathionine. Reaction R13363. No gene is listed for this step.
8. L-Cystathionine => L-Homocysteine. Reaction R01286. No gene is listed for this step.
9. L-Homocysteine => L-Methionine. 5-Methyltetrahydrofolate + L-Homocysteine <=> Tetrahydrofolate + L-Methionine (R00946, EC 2.1.1.13). Catalysed by 5-methyltetrahydrofolate--homocysteine methyltransferase: metH (H7F38_20030).

Reaction sequence 3 (genes listed for only part of it):
1. L-Methionine => S-Adenosyl-L-methionine. Orthophosphate + Diphosphate + S-Adenosyl-L-methionine <=> ATP + L-Methionine + H2O (R00177, EC 2.5.1.6). Catalysed by S-adenosylmethionine synthetase: H7F38_11450.
2. S-Adenosyl-L-methionine => S-Adenosyl-L-homocysteine. Reaction R04858. No gene is listed for this step.
3. S-Adenosyl-L-homocysteine => L-Homocysteine. S-Adenosyl-L-homocysteine + H2O <=> Adenosine + L-Homocysteine (R00192, EC 3.13.2.1). Catalysed by adenosylhomocysteinase: H7F38_22515.
4. L-Serine + L-Homocysteine => L-Cystathionine. L-Serine + L-Homocysteine <=> L-Cystathionine + H2O (R01290, EC 4.2.1.22). Catalysed by cystathionine beta-synthase: H7F38_23150.

Further reactions:
* 5-Methylthio-D-ribose => S-Methyl-5-thio-D-ribose 1-phosphate. ATP + 5-Methylthio-D-ribose <=> ADP + S-Methyl-5-thio-D-ribose 1-phosphate (R04143, EC 2.7.1.100). Catalysed by 5-methylthioribose kinase: mtnK (H7F38_04005).
* 5'-Methylthioadenosine => S-Methyl-5-thio-D-ribose 1-phosphate. 5'-Methylthioadenosine + Orthophosphate <=> Adenine + S-Methyl-5-thio-D-ribose 1-phosphate (R01402, EC 2.4.2.28). Catalysed by purine-nucleoside/S-methyl-5'-thioadenosine phosphorylase / adenosine deaminase: pgeF (H7F38_12800).
* Methanethiol => L-Methionine. O-Acetyl-L-homoserine + Methanethiol <=> L-Methionine + Acetate (R00651, EC 2.5.1.49). Catalysed by O-acetylhomoserine (thiol)-lyase: H7F38_23250.
* 5'-Methylthioadenosine => 5'-S-Methyl-5'-thioinosine. 5'-Methylthioadenosine + H2O <=> 5'-S-Methyl-5'-thioinosine + Ammonia (R09660, EC 3.5.4.31). Catalysed by 5-methylthioadenosine/S-adenosylhomocysteine deaminase: H7F38_10775, H7F38_20640, H7F38_21820.
* L-Homocysteine => L-Methionine. S-Methyl-L-methionine + L-Homocysteine <=> 2 L-Methionine (R11063, EC 2.1.1.10). Catalysed by homocysteine S-methyltransferase: mmuM (H7F38_23750).
* S-Inosyl-L-homocysteine => S-Adenosyl-L-homocysteine. S-Adenosyl-L-homocysteine + H2O <=> S-Inosyl-L-homocysteine + Ammonia (R00193, EC 3.5.4.28). Catalysed by 5-methylthioadenosine/S-adenosylhomocysteine deaminase: H7F38_10775, H7F38_20640, H7F38_21820.
* L-Homoserine => O-Acetyl-L-homoserine. Acetyl-CoA + L-Homoserine <=> CoA + O-Acetyl-L-homoserine (R01776, EC 2.3.1.31). Catalysed by homoserine O-acetyltransferase/O-succinyltransferase: H7F38_08115, H7F38_23245.
* O-Acetyl-L-homoserine => L-Homocysteine. O-Acetyl-L-homoserine + Hydrogen sulfide <=> L-Homocysteine + Acetate (R01287, EC 2.5.1.49). Catalysed by O-acetylhomoserine (thiol)-lyase: H7F38_23250.
* O-Acetyl-L-homoserine => L-Homocysteine. O-Acetyl-L-homoserine + Thiosulfate + Thioredoxin + H+ <=> L-Homocysteine + Sulfite + Thioredoxin disulfide + Acetate (R02026). Catalysed by cystathionine gamma-synthase: H7F38_08745, H7F38_23135; O-acetylhomoserine (thiol)-lyase: H7F38_23250.
* O-Acetyl-L-homoserine => L-Cystathionine. O-Acetyl-L-homoserine + L-Cysteine <=> L-Cystathionine + Acetate (R03217, EC 2.5.1.48). Catalysed by cystathionine gamma-synthase: H7F38_08745, H7F38_23135.
* O-Succinyl-L-homoserine => 2-Oxobutanoate. O-Succinyl-L-homoserine + H2O <=> 2-Oxobutanoate + Succinate + Ammonia (R00999, EC 2.5.1.48). Catalysed by cystathionine gamma-synthase: H7F38_08745, H7F38_23135.
* 2-Oxobutanoate <=> (S)-2-Aminobutanoate. (S)-2-Aminobutanoate + 2-Oxoglutarate <=> 2-Oxobutanoate + L-Glutamate (R10991, EC 2.6.1.42). Catalysed by branched-chain amino acid aminotransferase: H7F38_20120.
* O-Succinyl-L-homoserine => L-Homocysteine. O-Succinyl-L-homoserine + Hydrogen sulfide <=> L-Homocysteine + Succinate (R01288, EC 2.5.1.48). Catalysed by cystathionine gamma-synthase: H7F38_08745, H7F38_23135.
* 3-Sulfino-L-alanine => 3-Sulfinylpyruvate. 3-Sulfino-L-alanine + 2-Oxoglutarate <=> 3-Sulfinylpyruvate + L-Glutamate (R02619, EC 2.6.1.1). Catalysed by aspartate aminotransferase: H7F38_09985.
* Mercaptopyruvate => Pyruvate. Mercaptopyruvate + Thioredoxin <=> Hydrogen sulfide + Pyruvate + Thioredoxin disulfide (R03105, EC 2.8.1.2). Catalysed by thiosulfate/3-mercaptopyruvate sulfurtransferase: H7F38_00325, H7F38_12890.
* L-Cysteine <=> Mercaptopyruvate. L-Cysteine + 2-Oxoglutarate <=> Mercaptopyruvate + Glutamate (R00896, EC 2.6.1.1). Catalysed by aspartate aminotransferase: H7F38_09985.
* L-Cysteate <=> 3-Sulfopyruvate. L-Cysteate + 2-Oxoglutarate <=> 3-Sulfopyruvate + L-Glutamate (R02433, EC 2.6.1.1). Catalysed by aspartate aminotransferase: H7F38_09985.
* O-Phospho-L-serine <=> 3-Phosphonooxypyruvate. O-Phospho-L-serine + 2-Oxoglutarate <=> 3-Phosphonooxypyruvate + L-Glutamate (R04173, EC 2.6.1.52). Catalysed by phosphoserine aminotransferase: H7F38_24585.
* 3-Phosphonooxypyruvate <=> 3-Phospho-D-glycerate. 3-Phospho-D-glycerate + NAD+ <=> 3-Phosphonooxypyruvate + NADH + H+ (R01513, EC 1.1.1.95). Catalysed by D-3-phosphoglycerate dehydrogenase / 2-oxoglutarate reductase: H7F38_21690, H7F38_25110.
* O-Phospho-L-serine => L-Cysteine. O-Phospho-L-serine + Hydrogen sulfide <=> L-Cysteine + Orthophosphate (R07274, EC 2.5.1.47). Catalysed by cysteine synthase: H7F38_09150, cysK.
* (2R)-3-Sulfolactate <=> 3-Sulfopyruvate. (2R)-3-Sulfolactate + NAD+ <=> 3-Sulfopyruvate + NADH + H+ (R07136, EC 1.1.1.37). Catalysed by malate dehydrogenase: H7F38_17560.

This pathway is Cysteine and methionine metabolism - Nakamurella sp. PAMC28650.
KEGG pathway naka00270
Class: Metabolism > Amino acid metabolism

Modules complete in this genome:
* Cysteine biosynthesis, serine => cysteine (M00021)
